L-methionine biosynthesis via salvage pathway in Cyanidioschyzon merolae strain 10D

Class: Amino-acid biosynthesis. Proteins placed by automatic annotation (unreviewed entries).

Sub-pathway: L-methionine from S-methyl-5-thio-alpha-D-ribose 1-phosphate
Step 1 of 6: S-methyl-5-thioribose-1-phosphate isomerase (EC 5.3.1.23). Genes: CYME_CMR269C (M1VB69)
  5-(methylsulfanyl)-alpha-D-ribose 1-phosphate = 5-(methylsulfanyl)-D-ribulose 1-phosphate [RHEA:19989]
Step 2 of 6: methylthioribulose 1-phosphate dehydratase (EC 4.2.1.109). Genes: CYME_CMM212C (M1V8Y4)
  5-(methylsulfanyl)-D-ribulose 1-phosphate = 5-methylsulfanyl-2,3-dioxopentyl phosphate + H2O [RHEA:15549]
Step 5 of 6: acireductone dioxygenase (Ni(2+)-requiring) (EC 1.13.11.53); acireductone dioxygenase (Fe(2+)-requiring) (EC 1.13.11.54). Genes: CYME_CMQ369C (M1VKW2)
  1,2-dihydroxy-5-(methylsulfanyl)pent-1-en-3-one + O2 = 3-(methylsulfanyl)propanoate + CO + formate + 2 H(+) [RHEA:14161]
  1,2-dihydroxy-5-(methylsulfanyl)pent-1-en-3-one + O2 = 4-methylsulfanyl-2-oxobutanoate + formate + 2 H(+) [RHEA:24504]
